A6HKV2
Organism: Rattus norvegicus (translated from human by orthology)
Evidence: text mining, prediction, high-throughput screens or automatic expansion of pathway diagrams; not curated as such by hand
Identifier: A6HKV2

Text-mined or predicted regulation:
- A6JJR8 acts on A6HKV2 [NetworKIN; PMID 17570479]
- Cdk1 (Cyclin-dependent kinase 1) acts on A6HKV2 [NetworKIN; PMID 17570479]
- Rela induces transcription of A6HKV2 [ExTRI; PMID 9393872]
- Transcription factors without a cited paper, each regulates transcription of A6HKV2: A0A8I5ZMQ8, Egr1, Esr1, Foxa1, Gata3, Hnf4a [PAZAR, DoRothEA confidence D]; Mbd2 [ReMap, DoRothEA confidence D]; Tfap2c [ARACNe-GTEx, PAZAR, DoRothEA confidence D]
- Transcription factors without a cited paper, each induces transcription of A6HKV2: Sp1 [TFactS, TRRD, DoRothEA confidence D]